A KEGG organism pathway
Organism: Edwardsiella hoshinae (Prokaryotes > Bacteria > Enterobacteria > Edwardsiella)
Projected from a reference pathway through KEGG orthologs, so not all of it need apply to this organism.
Only part of this genome's gene assignments is listed here.

[Reactions]
L-Tyrosine <=> 3-(4-Hydroxyphenyl)pyruvate. L-Tyrosine + 2-Oxoglutarate <=> 3-(4-Hydroxyphenyl)pyruvate + L-Glutamate (R00734, EC 2.6.1.1, 2.6.1.57, 2.6.1.9). Catalysed by aspartate aminotransferase: A9798_10520; histidinol-phosphate aminotransferase: A9798_05760, A9798_14460; aromatic-amino-acid transaminase: A9798_01530.
Succinate semialdehyde => Succinate. Succinate semialdehyde + NAD+ + H2O <=> Succinate + NADH + H+ (R00713, EC 1.2.1.16). Catalysed by succinate-semialdehyde dehydrogenase / glutarate-semialdehyde dehydrogenase: A9798_13625.
Succinate semialdehyde => Succinate. Succinate semialdehyde + NADP+ + H2O <=> Succinate + NADPH + H+ (R00714, EC 1.2.1.16, 1.2.1.79). Catalysed by succinate-semialdehyde dehydrogenase / glutarate-semialdehyde dehydrogenase: A9798_13625.
3,4-Dihydroxyphenylethyleneglycol <=> 3,4-Dihydroxymandelaldehyde. 3,4-Dihydroxyphenylethyleneglycol + NAD+ <=> 3,4-Dihydroxymandelaldehyde + NADH + H+ (R04880, EC 1.1.1.1). Catalysed by acetaldehyde dehydrogenase / alcohol dehydrogenase: A9798_09465; alcohol dehydrogenase: A9798_12710.

Name of this pathway: Tyrosine metabolism - Edwardsiella hoshinae
KEGG pathway eho00350
Class: Metabolism > Amino acid metabolism
